Organism: Homo sapiens
Evidence: text mining, prediction, high-throughput screens or automatic expansion of pathway diagrams; not curated as such by hand

Text-mined or predicted regulation:
1. AR (Androgen receptor) regulates transcription of [this gene product] [HTRIdb, ReMap, DoRothEA confidence D; PMID 20610535]
2. Transcription factors without a cited paper, each regulates transcription of [this gene product]: ARNT, ATF2, BACH2, BATF, BCL11A, BCL6, BRF2, CREM, DUX4, EBF1, ERG, ETV6, FOS, FOSL1, FOSL2, FOXM1, FOXO1, FOXP1, GTF2B, HOXB13, IRF1, JUN, JUNB, KLF4, LHX2, MAFB, MAFK, MEF2A, MEF2B, MEF2C, MEIS1, MYB, MYOD1, NANOG, NFATC1, NFIC, NFKB1, NFKB2, NME2, NR3C1, NR4A1, OTX2, PAX5, PBX3, PDX1, POU5F1, PPARG, RBPJ, RELA, RELB, SMAD3, SOX11, STAT3, STAT5A, STAT5B, TCF12, TEAD1, TERF1, TERF2, TP53, TP73, ZBED1, ZNF750 [ReMap, DoRothEA confidence D]; CEBPA, FOXA1, GATA2, GATA3, MITF, SOX2, STAT1, TAL1 [PAZAR, ReMap, DoRothEA confidence B]; CEBPB [ENCODE-distal, ReMap, DoRothEA confidence D]; CTCF, E2F4, EGR1, ESR1, PRDM14, TFAP2C [PAZAR, DoRothEA confidence D]; E2F1 [RegNetwork, TRED, DoRothEA confidence D]; EOMES, IRF4, MAF, POU2F2, RUNX1, RUNX2, RUNX3, SPIB, TBX21, TCF7 [ARACNe-GTEx, ReMap, DoRothEA confidence C]; EP300, MAX, MYC [ENCODE-distal]; ETS1 [ARACNe-GTEx, PAZAR, DoRothEA confidence D]; PAX6 [HOCOMOCO, ReMap, DoRothEA confidence C]; POU4F2 [JASPAR, ReMap, DoRothEA confidence C]; SPI1 [ARACNe-GTEx, PAZAR, ReMap, DoRothEA confidence B]

Target: DOCK10
Identifier: Q96BY6
Protein name: Dedicator of cytokinesis protein 10